Organism: Oryza australiensis

Inferred computationally, by protein orthology, from the curated rice pathway; names of forms and residue numbers follow that pathway's proteins.

Steps, following the curated links (steps without a link are placed after those that make their inputs):

1. Formation of dihydroceramide
SPA [endoplasmic reticulum membrane] + LCFA-CoA [cytosol] -> DHCE [endoplasmic reticulum membrane] + CoA-SH [cytosol]
Enzyme or catalyst: Homologues of SAT [endoplasmic reticulum membrane], sphingosine N-acyltransferase activity (EC 2.3.1.24)
Where:
  SPA = sphinganine
  LCFA-CoA = long-chain fatty acyl-CoA
  DHCE = dihydroceramide
  CoA-SH = coenzyme A(4-)
  Homologues of SAT = any of AuLcomp64589_c0_seq1, AuLcomp652686_c0_seq1, AuLcomp14740_c0_seq1, AuLcomp657774_c0_seq1, AuLcomp14754_c0_seq1
Leads to: step 2

2. Formation of phytoceramide
O2 [cytosol] + DHCE [endoplasmic reticulum membrane] + NADPH [cytosol] -> phytoceramide [endoplasmic reticulum membrane] + H2O + NADP+ [cytosol]
Enzyme or catalyst: Homologues of FAH [endoplasmic reticulum membrane], fatty acid 2-hydroxylase activity
Where:
  Homologues of FAH = any of AuLcomp41018_c0_seq2, AuLcomp10728_c0_seq1, AuLcomp41028_c0_seq4, AuLcomp41018_c0_seq1, AuLcomp41028_c0_seq3, AuLcomp41028_c0_seq1, AuLcomp10724_c0_seq1, AuLcomp41028_c0_seq2

3. Formation of phosphoethanolamine
SPAP -> HXAL + PETA
Takes place in: cytosol
Enzyme or catalyst: Homologues of SGPL1 [endoplasmic reticulum membrane], sphinganine-1-phosphate aldolase activity (EC 4.1.2.27)
Where:
  SPAP = sphinganine 1-phosphate(1-)
  HXAL = hexadecanal
  PETA = O-phosphoethanolamine
  Homologues of SGPL1 = any of AuLcomp8924_c0_seq1, AuLcomp8921_c0_seq1

4. Formation of 3-ketosphinganine
L-Ser [cytosol] + PALM-CoA [cytosol] -> 3-ketosphinganine [endoplasmic reticulum membrane] + CO2 [cytosol] + CoA-SH [cytosol]
Enzyme or catalyst: Homologues of SPT [endoplasmic reticulum membrane], serine C-palmitoyltransferase activity (EC 2.3.1.50)
Where:
  L-Ser = L-serine zwitterion
  PALM-CoA = palmitoyl-CoA(4-)
  3-ketosphinganine = 3-dehydrosphinganine
  Homologues of SPT = any of AuLcomp168613_c0_seq2, AuLcomp168613_c0_seq1, AuLcomp168178_c0_seq1, AuLcomp168178_c0_seq2, AuLcomp12877_c0_seq1

Participating genes (20): AuLcomp10724_c0_seq1, AuLcomp10728_c0_seq1, AuLcomp12877_c0_seq1, AuLcomp14740_c0_seq1, AuLcomp14754_c0_seq1, AuLcomp168178_c0_seq1, AuLcomp168178_c0_seq2, AuLcomp168613_c0_seq1, AuLcomp168613_c0_seq2, AuLcomp41018_c0_seq1, AuLcomp41018_c0_seq2, AuLcomp41028_c0_seq1, AuLcomp41028_c0_seq2, AuLcomp41028_c0_seq3, AuLcomp41028_c0_seq4, AuLcomp64589_c0_seq1, AuLcomp652686_c0_seq1, AuLcomp657774_c0_seq1, AuLcomp8921_c0_seq1, AuLcomp8924_c0_seq1

Name of the pathway: Sphingolipid metabolism
Plant Reactome R-OAU-1119325; GO: sphingolipid metabolic process (GO:0006665)

Part of: Fatty acid and lipid metabolism